AGORA2 Streptococcus constellatus subsp pharyngis SK1060: Fatty acid oxidation
Organism: Streptococcus constellatus subsp pharyngis SK1060
8 reactions and 4 genes.

reaction | equation | compartment | EC | gene rule | PMID
ACACT2r: acetyl-CoA C-acyltransferase (butanoyl-CoA) (r) | Acetyl-CoA + Butanoyl-CoA ⇌ 3-Oxohexanoyl-CoA + Coenzyme A | cytosol | 2.3.1.16 | ((g.23362.CDS.160)) or ((g.23362.CDS.160)) | -
ACACT3r: acetyl-CoA C-acyltransferase (hexanoyl-CoA) (r) | Acetyl-CoA + Hexanoyl-CoA (n-C6:0CoA) ⇌ 3-Oxooctanoyl-CoA + Coenzyme A | cytosol | 2.3.1.16 | g.23362.CDS.160 | -
ACACT4r: acetyl-CoA C-acyltransferase (octanoyl-CoA) (r) | Acetyl-CoA + Octanoyl-CoA (n-C8:0CoA) ⇌ 3-Oxodecanoyl-CoA + Coenzyme A | cytosol | 2.3.1.16 | g.23362.CDS.160 | -
ACACT5r: acetyl-CoA C-acyltransferase (decanoyl-CoA) (r) | Acetyl-CoA + Decanoyl-CoA (n-C10:0CoA) ⇌ 3-Oxododecanoyl-CoA + Coenzyme A | cytosol | 2.3.1.16 | g.23362.CDS.160 | -
ACACT6r: acetyl-CoA C-acyltransferase (dodecanoyl-CoA) (r) | Acetyl-CoA + Dodecanoyl-CoA (n-C12:0CoA) ⇌ 3-Oxotetradecanoyl-CoA + Coenzyme A | cytosol | 2.3.1.16 | g.23362.CDS.160 | -
ACACT7r: acetyl-CoA C-acyltransferase (tetradecanoyl-CoA) (r) | Acetyl-CoA + Tetradecanoyl-CoA (n-C14:0CoA) ⇌ 3-oxopalmitoyl-CoA(4-) + Coenzyme A | cytosol | 2.3.1.16 | g.23362.CDS.160 | -
ACOATA: Acetyl Coenzyme A Acp Transacylase | acyl carrier protein + Acetyl-CoA ⇌ Acetyl-ACP + Coenzyme A | cytosol | 2.3.1.38 | (g.23362.CDS.513) and (g.23362.CDS.58) | -
MCOATA: Malonyl Coenzyme A-Acp Transacylase | acyl carrier protein + Malonyl-CoA ⇌ Coenzyme A + Malonyl-[acyl-carrier protein] | cytosol | 2.3.1.85 | g.23362.CDS.343 | -

Genes: g.23362.CDS.160, g.23362.CDS.513, g.23362.CDS.58, g.23362.CDS.343